# Glycolysis / Gluconeogenesis - Maridesulfovibrio salexigens
KEGG pathway dsa00010
Organism: Maridesulfovibrio salexigens (Prokaryotes > Bacteria > Thermodesulfobacteriota > Maridesulfovibrio)
The steps and any description are KEGG's general ones. This genome's genes are matched to them by orthology.
Class: Metabolism > Carbohydrate metabolism

Glycolysis (Embden-Meyerhof pathway), glucose => pyruvate (module M00001, complete in this genome)
Step 1: alpha-D-Glucose => alpha-D-Glucose 6-phosphate. ATP + alpha-D-Glucose <=> ADP + alpha-D-Glucose 6-phosphate (R01786, EC 2.7.1.2). Catalysed by glucokinase: Desal_2459.
Step 2: alpha-D-Glucose 6-phosphate <=> D-Fructose 6-phosphate (R13199, EC 5.3.1.9). Catalysed by glucose-6-phosphate isomerase: Desal_3771.
Step 3: D-Fructose 6-phosphate => D-Fructose 1,6-bisphosphate. ATP + D-Fructose 6-phosphate <=> ADP + D-Fructose 1,6-bisphosphate (R00756, EC 2.7.1.11). Catalysed by 6-phosphofructokinase 1: Desal_0013.
Step 4: D-Fructose 1,6-bisphosphate <=> Glycerone phosphate + D-Glyceraldehyde 3-phosphate (R01068, EC 4.1.2.13). Catalysed by fructose-bisphosphate aldolase, class II: Desal_1911; fructose-bisphosphate aldolase, class I: Desal_3250; fructose-bisphosphate aldolase / 2-amino-3,7-dideoxy-D-threo-hept-6-ulosonate synthase: Desal_3065.
Step 5: Glycerone phosphate <=> D-Glyceraldehyde 3-phosphate. D-Glyceraldehyde 3-phosphate <=> Glycerone phosphate (R01015, EC 5.3.1.1). Catalysed by triosephosphate isomerase (TIM): Desal_1936.
Step 6: D-Glyceraldehyde 3-phosphate <=> 3-Phospho-D-glyceroyl phosphate. D-Glyceraldehyde 3-phosphate + Orthophosphate + NAD+ <=> 3-Phospho-D-glyceroyl phosphate + NADH + H+ (R01061, EC 1.2.1.12). Catalysed by glyceraldehyde 3-phosphate dehydrogenase (phosphorylating): Desal_1910, Desal_3742.
Step 7: 3-Phospho-D-glyceroyl phosphate <=> 3-Phospho-D-glycerate. ATP + 3-Phospho-D-glycerate <=> ADP + 3-Phospho-D-glyceroyl phosphate (R01512, EC 2.7.2.3). Catalysed by phosphoglycerate kinase: Desal_1935.
Step 8: 3-Phospho-D-glycerate <=> 2-Phospho-D-glycerate. 2-Phospho-D-glycerate <=> 3-Phospho-D-glycerate (R01518, EC 5.4.2.12). Catalysed by 2,3-bisphosphoglycerate-independent phosphoglycerate mutase: Desal_2491; 2,3-bisphosphoglycerate-independent phosphoglycerate mutase: Desal_2441.
Step 9: 2-Phospho-D-glycerate <=> Phosphoenolpyruvate. 2-Phospho-D-glycerate <=> Phosphoenolpyruvate + H2O (R00658, EC 4.2.1.11). Catalysed by enolase 1/2/3: Desal_3426.
Step 10: Phosphoenolpyruvate => Pyruvate. ATP + Pyruvate <=> ADP + Phosphoenolpyruvate (R00200, EC 2.7.1.40). Catalysed by pyruvate kinase: Desal_2530.

Gluconeogenesis, oxaloacetate => fructose-6P (module M00003, complete in this genome)
Step 1: Oxaloacetate => Phosphoenolpyruvate. ATP + Oxaloacetate <=> ADP + Phosphoenolpyruvate + CO2 (R00341, EC 4.1.1.49). Catalysed by phosphoenolpyruvate carboxykinase (ATP): Desal_0782.
Step 2: Phosphoenolpyruvate <=> 2-Phospho-D-glycerate. Reaction R00658 (Desal_3426), as in step 9 of module M00001.
Step 3: 2-Phospho-D-glycerate <=> 3-Phospho-D-glycerate. Reaction R01518 (Desal_2491, Desal_2441), as in step 8 of module M00001.
Step 4: 3-Phospho-D-glycerate <=> 3-Phospho-D-glyceroyl phosphate. Reaction R01512 (Desal_1935), as in step 7 of module M00001.
Step 5: 3-Phospho-D-glyceroyl phosphate <=> D-Glyceraldehyde 3-phosphate. Reaction R01061 (Desal_1910, Desal_3742), as in step 6 of module M00001.
Step 6: D-Glyceraldehyde 3-phosphate <=> Glycerone phosphate. Reaction R01015 (Desal_1936), as in step 5 of module M00001.
Step 7: Glycerone phosphate + D-Glyceraldehyde 3-phosphate <=> D-Fructose 1,6-bisphosphate. Reaction R01068 (Desal_1911, Desal_3250, Desal_3065), as in step 4 of module M00001.
Step 8: D-Fructose 1,6-bisphosphate => D-Fructose 6-phosphate. D-Fructose 1,6-bisphosphate + H2O <=> D-Fructose 6-phosphate + Orthophosphate (R00762, EC 3.1.3.11). Catalysed by fructose-1,6-bisphosphatase II: Desal_3575; fructose-1,6-bisphosphatase I: Desal_1815.

Further reactions
Pyruvate <=> Acetyl-CoA. 2 Reduced ferredoxin + Acetyl-CoA + CO2 + 2 H+ <=> 2 Oxidized ferredoxin + Pyruvate + CoA (R01196, EC 1.2.7.1, 1.2.7.11). Catalysed by 2-oxoglutarate/2-oxoacid ferredoxin oxidoreductase subunit alpha: Desal_1527, Desal_3825; 2-oxoglutarate/2-oxoacid ferredoxin oxidoreductase subunit beta: Desal_1528, Desal_3824; pyruvate-ferredoxin/flavodoxin oxidoreductase: Desal_0729.
Enzyme N6-(dihydrolipoyl)lysine <=> Enzyme N6-(lipoyl)lysine. Enzyme N6-(dihydrolipoyl)lysine + NAD+ <=> Enzyme N6-(lipoyl)lysine + NADH + H+ (R07618, EC 1.8.1.4). Catalysed by dihydrolipoyl dehydrogenase: Desal_2997, Desal_3027.
alpha-D-Glucose <=> beta-D-Glucose (R01602, EC 5.1.3.3). Catalysed by aldose 1-epimerase: Desal_0505.
beta-D-Glucose => beta-D-Glucose 6-phosphate. ATP + beta-D-Glucose <=> ADP + beta-D-Glucose 6-phosphate (R01600, EC 2.7.1.2). Catalysed by glucokinase: Desal_2459.
alpha-D-Glucose 6-phosphate <=> beta-D-Glucose 6-phosphate (R02739, EC 5.3.1.9). Catalysed by glucose-6-phosphate isomerase: Desal_3771.
alpha-D-Glucose 6-phosphate <=> beta-D-Fructose 6-phosphate (R02740, EC 5.3.1.9). Catalysed by glucose-6-phosphate isomerase: Desal_3771.
Pyruvate <=> Phosphoenolpyruvate. ATP + Pyruvate + H2O <=> AMP + Phosphoenolpyruvate + Orthophosphate (R00199, EC 2.7.9.2). Catalysed by pyruvate, water dikinase: Desal_1864, Desal_2037, Desal_2198, Desal_2375, Desal_2676.
Acetyl-CoA => Acetate. ATP + Acetate + CoA <=> ADP + Acetyl-CoA + Orthophosphate (R00229, EC 6.2.1.13). Catalysed by acetate---CoA ligase (ADP-forming): Desal_3002, Desal_3045.
Acetate => Acetyl-CoA. ATP + Acetate + CoA <=> AMP + Diphosphate + Acetyl-CoA (R00235, EC 6.2.1.1). Catalysed by acetyl-CoA synthetase: Desal_0092, Desal_0152, Desal_2829, Desal_3683.
Ethanol <=> Acetaldehyde. Ethanol + NAD+ <=> Acetaldehyde + NADH + H+ (R00754, EC 1.1.1.1). Catalysed by alcohol dehydrogenase: Desal_0289, Desal_1318; alcohol dehydrogenase: Desal_0284.
D-Glucose 1-phosphate <=> alpha-D-Glucose 6-phosphate (R00959, EC 5.4.2.2). Catalysed by phosphoglucomutase: Desal_1293; phosphomannomutase / phosphoglucomutase: Desal_0173.

Modules complete in this genome
Glycolysis, core module involving three-carbon compounds (M00002)
Gluconeogenesis, oxaloacetate => fructose-6P (M00003)
Glycolysis (Embden-Meyerhof pathway), glucose => pyruvate (M00001)
Pyruvate oxidation, pyruvate => acetyl-CoA (M00307)
